Gluconeogenesis in Gracilibacillus oryzae

Class: Carbohydrate biosynthesis. Proteins placed by automatic annotation (unreviewed entries).

Member: fructose-bisphosphatase (EC 3.1.3.11). Genes: fbp (F9U64_14070, A0A7C8KR42)
  beta-D-fructose 1,6-bisphosphate + H2O = beta-D-fructose 6-phosphate + phosphate [RHEA:11064]
Member: glucose-6-phosphate isomerase (EC 5.3.1.9). Genes: pgi (F9U64_13260, A0A7C8GSD3)
  alpha-D-glucose 6-phosphate = beta-D-fructose 6-phosphate [RHEA:11816]
Member: triose-phosphate isomerase (EC 5.3.1.1). Genes: tpiA (F9U64_12785, A0A7C8L6L4)
  D-glyceraldehyde 3-phosphate = dihydroxyacetone phosphate [RHEA:18585]
